# Fatty acid biosynthesis - Abiotrophia defectiva
KEGG pathway adc00061
Organism: Abiotrophia defectiva (Prokaryotes > Bacteria > Bacilli > Abiotrophia)
Genes are placed on KEGG's reference pathway by orthology. The organism may not use every step.
Only part of this genome's gene assignments is listed here.
Class: Metabolism > Lipid metabolism

## Fatty acid biosynthesis, elongation (module M00083, complete in this genome)
1) Acetyl-[acyl-carrier protein] + Malonyl-[acyl-carrier protein] => Acetoacetyl-[acp]. Acetyl-[acyl-carrier protein] + Malonyl-[acyl-carrier protein] <=> Acetoacetyl-[acp] + CO2 + Acyl-carrier protein (R04355, EC 2.3.1.179). Catalysed by 3-oxoacyl-[acyl-carrier-protein] synthase II: fabF (FOC79_07215).
2) Acetoacetyl-[acp] <=> (3R)-3-Hydroxybutanoyl-[acyl-carrier protein]. (3R)-3-Hydroxybutanoyl-[acyl-carrier protein] + NADP+ <=> Acetoacetyl-[acp] + NADPH + H+ (R04533, EC 1.1.1.100). Catalysed by 3-oxoacyl-[acyl-carrier protein] reductase: fabG (FOC79_07210).
3) (3R)-3-Hydroxybutanoyl-[acyl-carrier protein] <=> But-2-enoyl-[acyl-carrier protein]. (3R)-3-Hydroxybutanoyl-[acyl-carrier protein] <=> But-2-enoyl-[acyl-carrier protein] + H2O (R04428, EC 4.2.1.59). Catalysed by 3-hydroxyacyl-[acyl-carrier-protein] dehydratase: fabZ (FOC79_07225).
4) But-2-enoyl-[acyl-carrier protein] <=> Butyryl-[acp]. Butyryl-[acp] + NAD+ <=> But-2-enoyl-[acyl-carrier protein] + NADH + H+ (R04429, EC 1.3.1.9). Catalysed by enoyl-[acyl-carrier protein] reductase II: fabK (FOC79_07200).
5) Butyryl-[acp] + Malonyl-[acyl-carrier protein] => 3-Oxohexanoyl-[acp]. Butyryl-[acp] + Malonyl-[acyl-carrier protein] <=> 3-Oxohexanoyl-[acp] + CO2 + Acyl-carrier protein (R04952, EC 2.3.1.179). Catalysed by 3-oxoacyl-[acyl-carrier-protein] synthase II: fabF.
6) 3-Oxohexanoyl-[acp] <=> (3R)-3-Hydroxyhexanoyl-[acyl-carrier protein]. (3R)-3-Hydroxyhexanoyl-[acyl-carrier protein] + NADP+ <=> 3-Oxohexanoyl-[acp] + NADPH + H+ (R04953, EC 1.1.1.100). Catalysed by 3-oxoacyl-[acyl-carrier protein] reductase: fabG.
7) (3R)-3-Hydroxyhexanoyl-[acyl-carrier protein] <=> trans-Hex-2-enoyl-[acp]. (3R)-3-Hydroxyhexanoyl-[acyl-carrier protein] <=> trans-Hex-2-enoyl-[acp] + H2O (R04954, EC 4.2.1.59). Catalysed by 3-hydroxyacyl-[acyl-carrier-protein] dehydratase: fabZ.
8) trans-Hex-2-enoyl-[acp] <=> Hexanoyl-[acp]. Hexanoyl-[acp] + NAD+ <=> trans-Hex-2-enoyl-[acp] + NADH + H+ (R04955, EC 1.3.1.9). Catalysed by enoyl-[acyl-carrier protein] reductase II: fabK.
9) Hexanoyl-[acp] + Malonyl-[acyl-carrier protein] => 3-Oxooctanoyl-[acp]. Hexanoyl-[acp] + Malonyl-[acyl-carrier protein] <=> 3-Oxooctanoyl-[acp] + CO2 + Acyl-carrier protein (R04957, EC 2.3.1.179). Catalysed by 3-oxoacyl-[acyl-carrier-protein] synthase II: fabF.
10) 3-Oxooctanoyl-[acp] <=> (3R)-3-Hydroxyoctanoyl-[acyl-carrier protein]. (3R)-3-Hydroxyoctanoyl-[acyl-carrier protein] + NADP+ <=> 3-Oxooctanoyl-[acp] + NADPH + H+ (R04536, EC 1.1.1.100). Catalysed by 3-oxoacyl-[acyl-carrier protein] reductase: fabG.
11) (3R)-3-Hydroxyoctanoyl-[acyl-carrier protein] <=> trans-Oct-2-enoyl-[acp]. (3R)-3-Hydroxyoctanoyl-[acyl-carrier protein] <=> trans-Oct-2-enoyl-[acp] + H2O (R04537, EC 4.2.1.59). Catalysed by 3-hydroxyacyl-[acyl-carrier-protein] dehydratase: fabZ.
12) trans-Oct-2-enoyl-[acp] <=> Octanoyl-[acp]. Octanoyl-[acp] + NAD+ <=> trans-Oct-2-enoyl-[acp] + NADH + H+ (R04958, EC 1.3.1.9). Catalysed by enoyl-[acyl-carrier protein] reductase II: fabK.
13) Octanoyl-[acp] + Malonyl-[acyl-carrier protein] => 3-Oxodecanoyl-[acp]. Octanoyl-[acp] + Malonyl-[acyl-carrier protein] <=> 3-Oxodecanoyl-[acp] + CO2 + Acyl-carrier protein (R04960, EC 2.3.1.179). Catalysed by 3-oxoacyl-[acyl-carrier-protein] synthase II: fabF.
14) 3-Oxodecanoyl-[acp] <=> (3R)-3-Hydroxydecanoyl-[acyl-carrier protein]. (3R)-3-Hydroxydecanoyl-[acyl-carrier protein] + NADP+ <=> 3-Oxodecanoyl-[acp] + NADPH (R04534, EC 1.1.1.100). Catalysed by 3-oxoacyl-[acyl-carrier protein] reductase: fabG.
15) (3R)-3-Hydroxydecanoyl-[acyl-carrier protein] <=> trans-Dec-2-enoyl-[acp]. (3R)-3-Hydroxydecanoyl-[acyl-carrier protein] <=> trans-Dec-2-enoyl-[acp] + H2O (R04535, EC 4.2.1.59). Catalysed by 3-hydroxyacyl-[acyl-carrier-protein] dehydratase: fabZ.
16) trans-Dec-2-enoyl-[acp] <=> Decanoyl-[acp]. Decanoyl-[acp] + NAD+ <=> trans-Dec-2-enoyl-[acp] + NADH + H+ (R04961, EC 1.3.1.9). Catalysed by enoyl-[acyl-carrier protein] reductase II: fabK.
17) Decanoyl-[acp] + Malonyl-[acyl-carrier protein] => 3-Oxododecanoyl-[acp]. Decanoyl-[acp] + Malonyl-[acyl-carrier protein] <=> 3-Oxododecanoyl-[acp] + CO2 + Acyl-carrier protein (R04963, EC 2.3.1.179). Catalysed by 3-oxoacyl-[acyl-carrier-protein] synthase II: fabF.
18) 3-Oxododecanoyl-[acp] <=> (3R)-3-Hydroxydodecanoyl-[acyl-carrier protein]. (3R)-3-Hydroxydodecanoyl-[acyl-carrier protein] + NADP+ <=> 3-Oxododecanoyl-[acp] + NADPH + H+ (R04964, EC 1.1.1.100). Catalysed by 3-oxoacyl-[acyl-carrier protein] reductase: fabG.
19) (3R)-3-Hydroxydodecanoyl-[acyl-carrier protein] <=> trans-Dodec-2-enoyl-[acp]. (3R)-3-Hydroxydodecanoyl-[acyl-carrier protein] <=> trans-Dodec-2-enoyl-[acp] + H2O (R04965, EC 4.2.1.59). Catalysed by 3-hydroxyacyl-[acyl-carrier-protein] dehydratase: fabZ.
20) trans-Dodec-2-enoyl-[acp] <=> Dodecanoyl-[acyl-carrier protein]. Dodecanoyl-[acyl-carrier protein] + NAD+ <=> trans-Dodec-2-enoyl-[acp] + NADH + H+ (R04724, EC 1.3.1.9). Catalysed by enoyl-[acyl-carrier protein] reductase II: fabK.
21) Dodecanoyl-[acyl-carrier protein] + Malonyl-[acyl-carrier protein] => 3-Oxotetradecanoyl-[acp]. Dodecanoyl-[acyl-carrier protein] + Malonyl-[acyl-carrier protein] <=> 3-Oxotetradecanoyl-[acp] + CO2 + Acyl-carrier protein (R04726, EC 2.3.1.179). Catalysed by 3-oxoacyl-[acyl-carrier-protein] synthase II: fabF.
22) 3-Oxotetradecanoyl-[acp] <=> (3R)-3-Hydroxytetradecanoyl-[acyl-carrier protein]. (3R)-3-Hydroxytetradecanoyl-[acyl-carrier protein] + NADP+ <=> 3-Oxotetradecanoyl-[acp] + NADPH + H+ (R04566, EC 1.1.1.100). Catalysed by 3-oxoacyl-[acyl-carrier protein] reductase: fabG.
23) (3R)-3-Hydroxytetradecanoyl-[acyl-carrier protein] <=> trans-Tetradec-2-enoyl-[acp]. (3R)-3-Hydroxytetradecanoyl-[acyl-carrier protein] <=> trans-Tetradec-2-enoyl-[acp] + H2O (R04568, EC 4.2.1.59). Catalysed by 3-hydroxyacyl-[acyl-carrier-protein] dehydratase: fabZ.
24) trans-Tetradec-2-enoyl-[acp] <=> Tetradecanoyl-[acp]. Tetradecanoyl-[acp] + NAD+ <=> trans-Tetradec-2-enoyl-[acp] + NADH + H+ (R04966, EC 1.3.1.9). Catalysed by enoyl-[acyl-carrier protein] reductase II: fabK.
25) Tetradecanoyl-[acp] + Malonyl-[acyl-carrier protein] => 3-Oxohexadecanoyl-[acp]. Tetradecanoyl-[acp] + Malonyl-[acyl-carrier protein] <=> 3-Oxohexadecanoyl-[acp] + CO2 + Acyl-carrier protein (R04968, EC 2.3.1.179). Catalysed by 3-oxoacyl-[acyl-carrier-protein] synthase II: fabF.
26) 3-Oxohexadecanoyl-[acp] <=> (3R)-3-Hydroxypalmitoyl-[acyl-carrier protein]. (3R)-3-Hydroxypalmitoyl-[acyl-carrier protein] + NADP+ <=> 3-Oxohexadecanoyl-[acp] + NADPH + H+ (R04543, EC 1.1.1.100). Catalysed by 3-oxoacyl-[acyl-carrier protein] reductase: fabG.
27) (3R)-3-Hydroxypalmitoyl-[acyl-carrier protein] <=> trans-Hexadec-2-enoyl-[acp]. (3R)-3-Hydroxypalmitoyl-[acyl-carrier protein] <=> trans-Hexadec-2-enoyl-[acp] + H2O (R04544, EC 4.2.1.59). Catalysed by 3-hydroxyacyl-[acyl-carrier-protein] dehydratase: fabZ.
28) trans-Hexadec-2-enoyl-[acp] <=> Hexadecanoyl-[acp]. Hexadecanoyl-[acp] + NAD+ <=> trans-Hexadec-2-enoyl-[acp] + NADH + H+ (R04969, EC 1.3.1.9). Catalysed by enoyl-[acyl-carrier protein] reductase II: fabK.

## Fatty acid biosynthesis, initiation (module M00082, complete in this genome)
1) Acetyl-CoA <=> Malonyl-CoA. ATP + Acetyl-CoA + HCO3- <=> ADP + Orthophosphate + Malonyl-CoA (R00742, EC 6.4.1.2). Catalysed by acetyl-CoA carboxylase, biotin carboxylase subunit: accC (FOC79_07230); acetyl-CoA carboxylase carboxyl transferase subunit alpha: FOC79_07240; acetyl-CoA carboxylase carboxyl transferase subunit beta: accD (FOC79_07235); acetyl-CoA carboxylase biotin carboxyl carrier protein: accB (FOC79_07220).
2) Malonyl-CoA => Malonyl-[acyl-carrier protein]. Malonyl-CoA + Acyl-carrier protein <=> CoA + Malonyl-[acyl-carrier protein] (R01626, EC 2.3.1.39). Catalysed by [acyl-carrier-protein] S-malonyltransferase: FOC79_07205.
3) From the substrate of step 1: Acetyl-CoA => Acetyl-[acyl-carrier protein]. Reaction R01624.
4) Acetyl-[acyl-carrier protein] + Malonyl-[acyl-carrier protein] => Acetoacetyl-[acp]. Reaction R04355 (fabF), as in step 1 of module M00083.
- Alternative to steps 3-4: Acetyl-CoA + Malonyl-[acyl-carrier protein] => Acetoacetyl-[acp]. Acetyl-CoA + Malonyl-[acyl-carrier protein] <=> Acetoacetyl-[acp] + CoA + CO2 (R10707, EC 2.3.1.180). Catalysed by 3-oxoacyl-[acyl-carrier-protein] synthase III: FOC79_07190.

## Further reactions
- Acyl-[acyl-carrier protein] + Malonyl-[acyl-carrier protein] => 3-Oxoacyl-[acyl-carrier protein]. Acyl-[acyl-carrier protein] + Malonyl-[acyl-carrier protein] <=> 3-Oxoacyl-[acyl-carrier protein] + CO2 + Acyl-carrier protein (R02768, EC 2.3.1.179). Catalysed by 3-oxoacyl-[acyl-carrier-protein] synthase II: fabF.
- 3-Oxoacyl-[acyl-carrier protein] <=> (3R)-3-Hydroxyacyl-[acyl-carrier protein]. (3R)-3-Hydroxyacyl-[acyl-carrier protein] + NADP+ <=> 3-Oxoacyl-[acyl-carrier protein] + NADPH + H+ (R02767, EC 1.1.1.100). Catalysed by 3-oxoacyl-[acyl-carrier protein] reductase: fabG.
- (3R)-3-Hydroxyacyl-[acyl-carrier protein] <=> trans-2,3-Dehydroacyl-[acyl-carrier protein]. (3R)-3-Hydroxyacyl-[acyl-carrier protein] <=> trans-2,3-Dehydroacyl-[acyl-carrier protein] + H2O (R10208, EC 4.2.1.59). Catalysed by 3-hydroxyacyl-[acyl-carrier-protein] dehydratase: fabZ.
- trans-2,3-Dehydroacyl-[acyl-carrier protein] <=> Acyl-[acyl-carrier protein]. Acyl-[acyl-carrier protein] + NAD+ <=> trans-2,3-Dehydroacyl-[acyl-carrier protein] + NADH + H+ (R01403, EC 1.3.1.9). Catalysed by enoyl-[acyl-carrier protein] reductase II: fabK.
- Hexadecanoyl-[acp] + Malonyl-[acyl-carrier protein] => 3-Oxostearoyl-[acp]. Hexadecanoyl-[acp] + Malonyl-[acyl-carrier protein] <=> 3-Oxostearoyl-[acp] + Acyl-carrier protein + CO2 (R07762, EC 2.3.1.179). Catalysed by 3-oxoacyl-[acyl-carrier-protein] synthase II: fabF.
- 3-Oxostearoyl-[acp] <=> (3R)-3-Hydroxyoctadecanoyl-[acyl-carrier protein]. 3-Oxostearoyl-[acp] + NADPH + H+ <=> (3R)-3-Hydroxyoctadecanoyl-[acyl-carrier protein] + NADP+ (R07763, EC 1.1.1.100). Catalysed by 3-oxoacyl-[acyl-carrier protein] reductase: fabG.
- (3R)-3-Hydroxyoctadecanoyl-[acyl-carrier protein] <=> (2E)-Octadecenoyl-[acp]. (3R)-3-Hydroxyoctadecanoyl-[acyl-carrier protein] <=> (2E)-Octadecenoyl-[acp] + H2O (R07764, EC 2.3.1.-, 4.2.1.-). Catalysed by 3-hydroxyacyl-[acyl-carrier-protein] dehydratase: fabZ.
- (2E)-Octadecenoyl-[acp] <=> Octadecanoyl-[acyl-carrier protein]. (2E)-Octadecenoyl-[acp] + NADH + H+ <=> Octadecanoyl-[acyl-carrier protein] + NAD+ (R07765, EC 1.3.1.9). Catalysed by enoyl-[acyl-carrier protein] reductase II: fabK.

## Modules complete in this genome
- Fatty acid biosynthesis, initiation (M00082)
- Fatty acid biosynthesis, elongation (M00083)
